Glycine and Serine Metabolism in Mesotoga prima MesG1 Ag 4 2
Subsystem of EMBL GEMs Mesotoga prima MesG1 Ag 4 2, a genome-scale metabolic model of Mesotoga prima MesG1 Ag 4 2. It holds 5 reactions and 6 genes.
The model file names no subsystems; reactions are grouped by the subsystem or pathway that their identifiers have in BiGG, VMH, KEGG or MetaCyc, so a group may be only a fragment of its pathway.

1. Glycine hydroxymethyltransferase, reversible (GHMT2r), EC 2.1.2.1
   L-Serine + 5,6,7,8-Tetrahydrofolate <=> Glycine + H2O + 5,10-Methylenetetrahydrofolate  (cytosol)
   Genes: WP_014730167.1

2. Glycine C-acetyltransferase (GLYAT), EC 2.3.1.37
   Acetyl-CoA + Glycine <=> L-2-Amino-3-oxobutanoate + CoA  (cytosol)
   Genes: WP_014730642.1

3. Glycerate kinase (GLYCK2), EC 2.7.1.31
   ATP + (R)-Glycerate => D-Glycerate 2-phosphate + ADP + H+  (cytosol)
   Genes: WP_014730695.1

4. L-serine deaminase (SERD_L), EC 4.3.1.19
   L-Serine => Ammonium + Pyruvate  (cytosol)
   Genes: WP_014730099.1 and WP_014730100.1

5. L-threonine dehydrogenase (THRD), EC 1.1.1.103
   NAD+ + L-Threonine => L-2-Amino-3-oxobutanoate + H+ + NADH  (cytosol)
   Genes: WP_014730641.1